Organism: Arabidopsis thaliana
Source: MapMan bin assignment (Mercator4 X4, Ensembl Plants 39)

Genes assigned to this bin (1):
- CDKB1;1 (cyclin-dependent kinase B1;1)

MapMan bin: Protein modification > phosphorylation > CMGC kinase superfamily > cyclin-dependent kinase families > CDKB kinase
Identifier: 18.8.3.1.2
Parent bin: Protein modification > phosphorylation > CMGC kinase superfamily > cyclin-dependent kinase families
